Organism: Saccharomyces kudriavzevii IFO 1802. Proteins placed by automatic annotation (unreviewed entries).

Other members. Genes: YDR236C (SKUD_206909, J4TXV2)

Pathway: FMN biosynthesis (cofactor biosynthesis) in Saccharomyces kudriavzevii IFO 1802.
